Organism: Octopus sinensis. Proteins placed by automatic annotation (unreviewed entries).

Sub-pathway: CTP from cytidine
Step 1 of 3: uridine/cytidine kinase (EC 2.7.1.48). Genes: LOC115212259 (A0A6P7SG77), LOC115218342 (A0A6P7SZU8)
  cytidine + ATP = CMP + ADP + H(+) [RHEA:24674]
  uridine + ATP = UMP + ADP + H(+) [RHEA:16825]

Pathway: CTP biosynthesis via salvage pathway (pyrimidine metabolism) in Octopus sinensis.
